# ECM-receptor interaction - Anopheles albimanus
KEGG pathway aali04512
Organism: Anopheles albimanus (Eukaryotes > Animals > Insects > Diptera)
Derived from the reference map by orthology, which does not show that the pathway is active here.
Class: Environmental Information Processing > Signaling molecules and interaction

The extracellular matrix (ECM) consists of a complex mixture of structural and functional macromolecules and serves an important role in tissue and organ morphogenesis and in the maintenance of cell and tissue structure and function. Specific interactions between cells and the ECM are mediated by transmembrane molecules, mainly integrins and perhaps also proteoglycans, CD36, or other cell-surface-associated components. These interactions lead to a direct or indirect control of cellular activities such as adhesion, migration, differentiation, proliferation, and apoptosis. In addition, integrins function as mechanoreceptors and provide a force-transmitting physical link between the ECM and the cytoskeleton. Integrins are a family of glycosylated, heterodimeric transmembrane adhesion receptors that consist of noncovalently bound alpha- and beta-subunits.

Interactions and regulation (reference wiring, genes placed by orthology)
  Key: -> activation, -| inhibition, => induced expression, =| repressed expression, --- binding, -+- dissociation, ..> indirect effect, -/- lost interaction, ... state change.
  vkg group (vkg, Col4a1, 118465490 [COL2A], 118465059 [COL9A]) -> mys
  LanB2 group (LanB2, LanB1, wb, LanA) -> mys
  vkg group -> mys
  LanB2 group -> mys
  LanB2 group -> mys
  Tsp -> mys
  vkg group -> mys
  vkg group -> mys
  LanB2 group -> mys
  LanB2 group -> 118462762 [SV2]/118462951 [SV2]
  vkg group -> mys
  vkg group -> mys
  LanB2 group -> mys
  LanB2 group -> mys

Genes
  118465490: collagen alpha-1(I) chain-like [K19719]
  vkg (118461707): LOW QUALITY PROTEIN: collagen alpha-3(IV) chain-like [K06237]
  Col4a1 (118461708): collagen alpha-1(IV) chain-like [K06237]
  118465059: collagen alpha-1(IX) chain-like [K08131]
  wb (118457598): laminin subunit alpha-1-like [K05637]
  LanA (118466336): laminin subunit alpha-like [K06240]
  LanB1 (118456998): laminin subunit beta-1-like [K05636]
  LanB2 (118466114): laminin subunit gamma-1-like [K05635]
  Tsp (118461867): cartilage oligomeric matrix protein-like [K04659]
  mys (118466191): integrin beta-PS-like isoform X1 [K05719]
  118462762: synaptic vesicle glycoprotein 2B-like isoform X1 [K06258]
  118462951: synaptic vesicle glycoprotein 2C-like [K06258]
